TCA cycle and deficiency of pyruvate dehydrogenase complex (PDHc)
Organism: Sus scrofa. WikiPathways WP2453.
This pathway was inferred from Homo sapiens pathway WP2453.gpml (WP2453_r137810) with a 100.0% conversion rate.
Classified as: disease pathway; citric acid cycle pathway; pyruvate decarboxylase deficiency pathway

When transported into the inner mitochondrial matrix, pyruvate encounters two principal metabolizing enzymes: pyruvate carboxylase, PC (a gluconeogenic enzyme) and pyruvate dehydrogenase (PDH), the first enzyme of the PDH complex (PDHc). With a high cell-energy charge, co-enzyme A (CoA) is highly acylated, principally as acetyl-CoA, and able to obligately activate pyruvate carboxylase, directing pyruvate toward gluconeogenesis. When the energy charge is low, CoA is not acylated, therefore, pyruvate carboxylase is inactive, and pyruvate is preferentially metabolized via the PDHc and the TCA cycle to CO2 and H2O. The acetyl-CoA produced by the PDHc enters the TCA cycle and the reduced electron carriers (NADH and FADH2) that are generated during the oxidative reactions can then be used to drive ATP synthesis via oxidative phosphorylation.
Description source: The Medical Biochemistryp Page.

Proteins on this pathway have targeted assays available via the CPTAC Assay Portal.

Steps of the pathway (the order is not curated; it follows the arrows of the diagram):
1. (S)-Malate <-> Fumarate (catalysed by FH)
2. (S)-Malate <-> Oxaloacetate (catalysed by MDH1)
3. Fumarate <-> Succinate (catalysed by SDHA)
4. Oxaloacetate leads to Phosphoenol- pyruvate (catalysed by PCK1)
5. Phosphoenol- pyruvate leads to [Glycolysis] (dashed line)
6. [Glycolysis] leads to Pyruvate (dashed line)
7. Pyruvate leads to 2-Hydroxy-ethyl- ThPP (catalysed by PDHA1)
8. Pyruvate leads to Oxaloacetate (catalysed by PC)
9. 2-Hydroxy-ethyl- ThPP leads to S-Acetyldihydro- lipoamide-E (catalysed by PDHA1)
10. S-Acetyldihydro- lipoamide-E <-> Acetyl-CoA (catalysed by DLAT)
11. DLST leads to Dihydro- lipoamide-E
12. Dihydro- lipoamide-E <-> Lipoamide-E (catalysed by DLD)
13. Lipoamide-E leads to OGDH
14. OGDH leads to ThPP
15. ThPP leads to OGDH
16. S-Succinyl- dihydrolipoamide-E <-> Succinoyl-CoA (catalysed by DLST)
17. S-Succinyl- dihydrolipoamide-E <-> 3-carboxy-1- hydroxypropyl-ThPP (catalysed by OGDH)
18. Succinoyl-CoA <-> Succinate (catalysed by SUCLG2)
19. Citrate <-> Oxaloacetate (also taking part, side not shown in the drawing: Acetyl-CoA; catalysed by (ACLY, CS))
20. Citrate <-> Isocitrate (catalysed by ACO1)
21. Isocitrate <-> Oxalosuccinate (catalysed by IDH1)
22. Isocitrate -- 2-Oxo-glutarate (catalysed by IDH3A)
23. Oxalosuccinate <-> 2-Oxo-glutarate (catalysed by IDH1)
24. 2-Oxo-glutarate <-> 3-carboxy-1- hydroxypropyl-ThPP (catalysed by OGDH)
25. DLAT leads to Dihydro- lipoamide-E
26. Lipoamide-E leads to PDHA1
27. PDHA1 leads to ThPP
28. ThPP leads to PDHA1

Gene products (16): DLST, DLD, ACO1, FH, MDH1, OGDH, IDH1, PCK1, ACLY, CS, SUCLG2, PDHA1, IDH3A, SDHA, PC, DLAT

Small molecules: ThPP (KEGG Compound C00068), Pyruvate (KEGG Compound C00022), Isocitrate (KEGG Compound C00311), Acetyl-CoA (KEGG Compound C00024), 2-Hydroxy-ethyl- ThPP (KEGG Compound C05125), Oxalosuccinate (KEGG Compound C05379), Citrate (KEGG Compound C00158), Succinate (KEGG Compound C00042), Oxaloacetate (KEGG Compound C00036), Dihydro- lipoamide-E (CHEBI:80219), Lipoamide-E (KEGG Compound C15972), 3-carboxy-1- hydroxypropyl-ThPP (PubChem-compound 440649), Succinoyl-CoA (KEGG Compound C00091), Phosphoenol- pyruvate (KEGG Compound C00074), (S)-Malate (KEGG Compound C00149), 2-Oxo-glutarate (KEGG Compound C00026), S-Succinyl- dihydrolipoamide-E (KEGG Compound C16254), Fumarate (KEGG Compound C00122), S-Acetyldihydro- lipoamide-E (KEGG Compound C16255)

Linked pathways: Glycolysis